Organism: Salvia bowleyana
Source: MapMan bin assignment (PLAZA 5.0)

Cation antiporter (6):
SalBow4G0783, SalBow5G5084, SalBow7G2267, SalBow5G4082, SalBow6G1532, SalBow5G1461

Cation:calcium cation exchanger (7):
SalBow3G0628, SalBow5G3149, SalBow5G4126, SalBow6G0022, SalBow6G1904, SalBow6G3819, SalBow6G3911

Magnesium cation:proton antiporter (2):
SalBow2G1764, SalBow3G4402

Cation exchanger (10):
SalBow7G4367, SalBow7G2911, SalBow8G0695, SalBow8G2663, SalBow7G1736, SalBow7G2542, SalBow7G4765, SalBow8G2892, SalBow7G3574, SalBow8G0048

MapMan bin: Solute transport > carrier-mediated transport > CDF superfamily > CaCA family
Identifier: 24.2.9.1
Parent bin: Solute transport > carrier-mediated transport > CDF superfamily
Child terms with annotated genes: Solute transport > carrier-mediated transport > CDF superfamily > CaCA family > cation antiporter (CAX) (6); Solute transport > carrier-mediated transport > CDF superfamily > CaCA family > cation:calcium cation exchanger (CCX) (7); Solute transport > carrier-mediated transport > CDF superfamily > CaCA family > magnesium cation:proton antiporter (MHX) (2); Solute transport > carrier-mediated transport > CDF superfamily > CaCA family > cation exchanger (NCL/EF-CAX) (10)
